# One carbon pool by folate - Helcococcus ovis
KEGG pathway hov00670
Organism: Helcococcus ovis (Prokaryotes > Bacteria > other Bacillota > Helcococcus)
Genes are placed on KEGG's reference pathway by orthology. The organism may not use every step.
Class: Metabolism > Metabolism of cofactors and vitamins

## C1-unit interconversion, prokaryotes (module M00140, complete in this genome)
(1) Tetrahydrofolate <=> 5,10-Methylenetetrahydrofolate. 5,10-Methylenetetrahydrofolate + Glycine + H2O <=> Tetrahydrofolate + L-Serine (R00945, EC 2.1.2.1). Catalysed by glycine hydroxymethyltransferase: EQF90_003805.
(2) 5,10-Methylenetetrahydrofolate <=> 5,10-Methenyltetrahydrofolate. 5,10-Methylenetetrahydrofolate + NADP+ <=> 5,10-Methenyltetrahydrofolate + NADPH (R01220, EC 1.5.1.5). Catalysed by methylenetetrahydrofolate dehydrogenase (NADP+) / methenyltetrahydrofolate cyclohydrolase: EQF90_002390.
(3) 5,10-Methenyltetrahydrofolate <=> 10-Formyltetrahydrofolate. 5,10-Methenyltetrahydrofolate + H2O <=> 10-Formyltetrahydrofolate + H+ (R01655, EC 3.5.4.9). Catalysed by methylenetetrahydrofolate dehydrogenase (NADP+) / methenyltetrahydrofolate cyclohydrolase: EQF90_002390; methenyltetrahydrofolate cyclohydrolase: EQF90_003020.
(4) 10-Formyltetrahydrofolate <=> Tetrahydrofolate. Tetrahydrofolate + Formate + ATP <=> ADP + Orthophosphate + 10-Formyltetrahydrofolate (R00943, EC 6.3.4.3). Catalysed by formate--tetrahydrofolate ligase: EQF90_002590.

## Further reactions
* 5,10-Methylenetetrahydrofolate <=> Dihydrofolate. dUMP + 5,10-Methylenetetrahydrofolate <=> Dihydrofolate + dTMP (R02101, EC 2.1.1.45). Catalysed by thymidylate synthase: EQF90_006150.
* Dihydrofolate <=> Tetrahydrofolate. Tetrahydrofolate + NAD+ <=> Dihydrofolate + NADH + H+ (R00936, EC 1.5.1.3). Catalysed by dihydrofolate reductase: EQF90_006155.
* Dihydrofolate <=> Tetrahydrofolate. Tetrahydrofolate + NADP+ <=> Dihydrofolate + NADPH + H+ (R00939, EC 1.5.1.3). Catalysed by dihydrofolate reductase: EQF90_006155.
* Folinic acid => 5,10-Methenyltetrahydrofolate. ATP + Folinic acid + H+ <=> ADP + Orthophosphate + 5,10-Methenyltetrahydrofolate (R02301, EC 6.3.3.2). Catalysed by 5-formyltetrahydrofolate cyclo-ligase: EQF90_002695.
* 5,10-Methenyltetrahydrofolate => Tetrahydrofolate. 5'-Phosphoribosylglycinamide + 5,10-Methenyltetrahydrofolate + H2O <=> 5'-Phosphoribosyl-N-formylglycinamide + Tetrahydrofolate (R04326, EC 2.1.2.2). Catalysed by phosphoribosylglycinamide formyltransferase 1: purN (EQF90_002575).
* 10-Formyltetrahydrofolate => Tetrahydrofolate. L-Methionyl-tRNA + 10-Formyltetrahydrofolate <=> Tetrahydrofolate + N-Formylmethionyl-tRNA (R03940, EC 2.1.2.9). Catalysed by methionyl-tRNA formyltransferase: fmt (EQF90_003585).
* 10-Formyltetrahydrofolate <=> Tetrahydrofolate. 10-Formyltetrahydrofolate + 5'-Phosphoribosylglycinamide <=> Tetrahydrofolate + 5'-Phosphoribosyl-N-formylglycinamide (R04325, EC 2.1.2.2). Catalysed by phosphoribosylglycinamide formyltransferase 1: purN.
* 10-Formyltetrahydrofolate <=> Tetrahydrofolate. 10-Formyltetrahydrofolate + 1-(5'-Phosphoribosyl)-5-amino-4-imidazolecarboxamide <=> Tetrahydrofolate + 1-(5'-Phosphoribosyl)-5-formamido-4-imidazolecarboxamide (R04560, EC 2.1.2.3). Catalysed by phosphoribosylaminoimidazolecarboxamide formyltransferase / IMP cyclohydrolase: purH (EQF90_002580).
* Folate => Tetrahydrofolate. Tetrahydrofolate + 2 NAD+ <=> Folate + 2 NADH + 2 H+ (R00937, EC 1.5.1.3). Catalysed by dihydrofolate reductase: EQF90_006155.
* Folate => Tetrahydrofolate. Tetrahydrofolate + 2 NADP+ <=> Folate + 2 NADPH + 2 H+ (R00940, EC 1.5.1.3). Catalysed by dihydrofolate reductase: EQF90_006155.
* Folate <=> Dihydrofolate. Dihydrofolate + NAD+ <=> Folate + NADH + H+ (R02235, EC 1.5.1.3). Catalysed by dihydrofolate reductase: EQF90_006155.
* Folate <=> Dihydrofolate. Dihydrofolate + NADP+ <=> Folate + NADPH + H+ (R02236, EC 1.5.1.3). Catalysed by dihydrofolate reductase: EQF90_006155.

## Modules complete in this genome
* C1-unit interconversion, prokaryotes (M00140)
